One subsystem of EMBL GEMs Chryseobacterium chaponense DSM 23145, a genome-scale metabolic model of Chryseobacterium chaponense DSM 23145: 5 reactions and 10 genes.
The model file names no subsystems; reactions are grouped by the subsystem or pathway that their identifiers have in BiGG, VMH, KEGG or MetaCyc, so a group may be only a fragment of its pathway.

reaction | equation | compartment | EC | gene rule | PMID
Calcium transport via ABC system | ATP [cytosol] + H2O [cytosol] + Calcium [extracellular space] -> ADP [cytosol] + Calcium [cytosol] + H+ [cytosol] + Phosphate [cytosol] | several | 3.6.3.8 | WP_076386978.1 | -
Glucose dehydrogenase (ubiquinone-8 as acceptor) (periplasm) | Ubiquinone-8 [cytosol] + D-Glucose [periplasm] + H2O [periplasm] -> Ubiquinol-8 [cytosol] + D-Gluconate [periplasm] + H+ [periplasm] | several | - | WP_076386857.1 | -
NADPH Quinone Reductase (Ubiquinone-8) | H+ + NADPH + Ubiquinone-8 -> NADP+ + Ubiquinol-8 | cytosol | - | WP_076386455.1 | -
QRr | H+ + NADPH + Ubiquinone -> NADP+ + Ubiquinol | cytosol | - | WP_076387089.1 | -
Thioredoxin reductase (NADPH) | H+ + NADPH + Oxidized thioredoxin -> NADP+ + Reduced thioredoxin | cytosol | 1.8.1.9 | WP_076387453.1 or WP_076387556.1 or WP_076388223.1 or (WP_076384311.1 and WP_076387453.1) or (WP_076384528.1 and WP_076387453.1) or (WP_076387352.1 and WP_076387453.1) | -

Genes: WP_076386978.1, WP_076386857.1, WP_076386455.1, WP_076387089.1, WP_076387453.1, WP_076387556.1, WP_076388223.1, WP_076384311.1, WP_076384528.1, WP_076387352.1

Subsystem: Oxidative Phosphorylation